Organism: Lobosporangium transversale. Proteins placed by automatic annotation (unreviewed entries).

Sub-pathway: phosphatidylglycerol from CDP-diacylglycerol
Step 1 of 2: CDP-diacylglycerol--glycerol-3-phosphate 1-phosphatidyltransferase (EC 2.7.8.5). Genes: BCR41DRAFT_422593 (A0A1Y2GL03)
  a CDP-1,2-diacyl-sn-glycerol + sn-glycerol 3-phosphate = a 1,2-diacyl-sn-glycero-3-phospho-(1'-sn-glycero-3'-phosphate) + CMP + H(+) [RHEA:12593]

Pathway: phosphatidylglycerol biosynthesis (phospholipid metabolism) in Lobosporangium transversale.
